RNA processing > RNA surveillance > mRNA deadenylation-dependent decay > mRNA decapping complex > regulatory component DCP1
Secale cereale, MapMan bin assignment (PLAZA 5.0)

Identifier: 16.4.2.2.1
Parent bin: RNA processing > RNA surveillance > mRNA deadenylation-dependent decay > mRNA decapping complex

Genes assigned to this bin (4):
GWHGASIY008069 GWHGASIY019251 GWHGASIY025289 GWHGASIY037214
